L-leucine biosynthesis in Desulfurobacterium atlanticum

Class: Amino-acid biosynthesis. Proteins placed by automatic annotation (unreviewed entries).

Sub-pathway: L-leucine from 3-methyl-2-oxobutanoate
Step 1 of 4: 2-isopropylmalate synthase (EC 2.3.3.13). Genes: leuA (SAMN06265340_1094, A0A238ZIP7)
  3-methyl-2-oxobutanoate + acetyl-CoA + H2O = (2S)-2-isopropylmalate + CoA + H(+) [RHEA:21524]
Step 2 of 4: 3-isopropylmalate dehydratase (EC 4.2.1.33). Genes: leuC (SAMN06265340_10720, A0A238Z9H0), leuD (SAMN06265340_11020, A0A238ZNF9)
  (2R,3S)-3-isopropylmalate = (2S)-2-isopropylmalate [RHEA:32287]
Step 3 of 4: 3-isopropylmalate dehydrogenase (EC 1.1.1.85). Genes: leuB (SAMN06265340_11019, A0A238ZP44)
  (2R,3S)-3-isopropylmalate + NAD(+) = 4-methyl-2-oxopentanoate + CO2 + NADH [RHEA:32271]
Step 4 of 4: branched-chain-amino-acid transaminase (EC 2.6.1.42). Genes: ilvE (SAMN06265340_102120, A0A238Y513)
  L-valine + 2-oxoglutarate = 3-methyl-2-oxobutanoate + L-glutamate [RHEA:24813]
  L-isoleucine + 2-oxoglutarate = (S)-3-methyl-2-oxopentanoate + L-glutamate [RHEA:24801]
  L-leucine + 2-oxoglutarate = 4-methyl-2-oxopentanoate + L-glutamate [RHEA:18321]
